Tricarboxylic acid cycle in Phocaeicola plebeius

Class: Carbohydrate metabolism. Proteins placed by automatic annotation (unreviewed entries).

Sub-pathway: isocitrate from oxaloacetate
Step 1 of 2: citrate synthase (unknown stereospecificity) (EC 2.3.3.16); citrate (Si)-synthase (EC 2.3.3.1). Genes: DXD04_02940 (A0A3E4Z7Q9)
  oxaloacetate + acetyl-CoA + H2O = citrate + CoA + H(+) [RHEA:16845]
Step 2 of 2: aconitate hydratase (EC 4.2.1.3). Genes: DXD04_02930 (A0A3E4N6C5)
  citrate = D-threo-isocitrate [RHEA:10336]
